Organism: Duganella alba. Proteins placed by automatic annotation (unreviewed entries).

Member: phenylacetate--CoA ligase (EC 6.2.1.30). Genes: paaF (GJ697_28285, A0A6L5QPE1)
  2-phenylacetate + ATP + CoA = phenylacetyl-CoA + AMP + diphosphate [RHEA:20956]

Pathway: phenylacetate degradation (aromatic compound metabolism) in Duganella alba.
